Organism: Brevibacterium luteolum. Proteins placed by automatic annotation (unreviewed entries).

Member: glycine hydroxymethyltransferase (EC 2.1.2.1). Genes: glyA (CJ198_05575, A0A2N6PJC0)
  (6R)-5,10-methylene-5,6,7,8-tetrahydrofolate + glycine + H2O = (6S)-5,6,7,8-tetrahydrofolate + L-serine [RHEA:15481]
Member: methylenetetrahydrofolate reductase (NADH) (EC 1.5.1.54); methylenetetrahydrofolate reductase [NAD(P)H] (EC 1.5.1.20). Genes: CJ198_14080 (A0A2N6PE39)
  (6S)-5-methyl-5,6,7,8-tetrahydrofolate + NAD(+) = (6R)-5,10-methylene-5,6,7,8-tetrahydrofolate + NADH + H(+) [RHEA:19821]
Member: formate--tetrahydrofolate ligase (EC 6.3.4.3). Genes: fhs (CJ198_06760, A0A2N6PHB2)
  (6S)-5,6,7,8-tetrahydrofolate + formate + ATP = (6R)-10-formyltetrahydrofolate + ADP + phosphate [RHEA:20221]
Member: methylenetetrahydrofolate dehydrogenase (NADP(+)) (EC 1.5.1.5); methenyltetrahydrofolate cyclohydrolase (EC 3.5.4.9). Genes: folD (CJ198_05580, A0A2N6PJC1)
  (6R)-5,10-methylene-5,6,7,8-tetrahydrofolate + NADP(+) = (6R)-5,10-methenyltetrahydrofolate + NADPH [RHEA:22812]
  (6R)-5,10-methenyltetrahydrofolate + H2O = (6R)-10-formyltetrahydrofolate + H(+) [RHEA:23700]

Pathway: tetrahydrofolate interconversion (one-carbon metabolism) in Brevibacterium luteolum.
